Pathway: Thiamine metabolism - Cicer arietinum (chickpea)
KEGG pathway cam00730
Organism: Cicer arietinum (chickpea) (Eukaryotes > Plants > Eudicots > Pea family)
Genes are placed on KEGG's reference pathway by orthology. The organism may not use every step.
Class: Metabolism > Metabolism of cofactors and vitamins

Thiamine biosynthesis, plants, AIR (+ NAD+) => TMP/thiamine/TPP (module M00897, complete in this genome):
(1) Glycine + NAD+ => ADP-5-ethyl-4-methylthiazole-2-carboxylate. NAD+ + Glycine + [Protein]-L-cysteine <=> ADP-5-ethyl-4-methylthiazole-2-carboxylate + Nicotinamide + [Protein]-dehydroalanine + 3 H2O (R10685, EC 2.4.2.60). Catalysed by cysteine-dependent adenosine diphosphate thiazole synthase: 101491901, 101507074, 101511321, 101512227.
(2) ADP-5-ethyl-4-methylthiazole-2-carboxylate => 2-(2-Carboxy-4-methylthiazol-5-yl)ethyl phosphate. Reaction R10711. No gene is listed for this step.
(3) New starting compound: Aminoimidazole ribotide => 4-Amino-2-methyl-5-(phosphooxymethyl)pyrimidine. Aminoimidazole ribotide + S-Adenosyl-L-methionine <=> 4-Amino-2-methyl-5-(phosphooxymethyl)pyrimidine + 5'-Deoxyadenosine + L-Methionine + Formate + CO (R03472, EC 4.1.99.17). Catalysed by phosphomethylpyrimidine synthase: 105852155.
(4) 4-Amino-2-methyl-5-(phosphooxymethyl)pyrimidine => 4-Amino-5-hydroxymethyl-2-methylpyrimidine diphosphate. ATP + 4-Amino-2-methyl-5-(phosphooxymethyl)pyrimidine <=> ADP + 4-Amino-5-hydroxymethyl-2-methylpyrimidine diphosphate (R04509, EC 2.7.4.7). Catalysed by hydroxymethylpyrimidine kinase / phosphomethylpyrimidine kinase / thiamine-phosphate diphosphorylase: 101509757.
(5) 4-Amino-5-hydroxymethyl-2-methylpyrimidine diphosphate + 2-(2-Carboxy-4-methylthiazol-5-yl)ethyl phosphate => Thiamin monophosphate. 4-Amino-5-hydroxymethyl-2-methylpyrimidine diphosphate + 2-(2-Carboxy-4-methylthiazol-5-yl)ethyl phosphate <=> Thiamin monophosphate + Diphosphate + CO2 (R10712, EC 2.5.1.3). Catalysed by hydroxymethylpyrimidine kinase / phosphomethylpyrimidine kinase / thiamine-phosphate diphosphorylase: 101509757.
(6) Thiamin monophosphate => Thiamine. Thiamin monophosphate + H2O <=> Thiamine + Orthophosphate (R02135, EC 3.1.3.100). Catalysed by ribosome biogenesis GTPase / thiamine phosphate phosphatase: 101511351; thiamine phosphate phosphatase / amino-HMP aminohydrolase: 101490905.
(7) Thiamine => Thiamin diphosphate. ATP + Thiamine <=> AMP + Thiamin diphosphate (R00619, EC 2.7.6.2). Catalysed by thiamine pyrophosphokinase: 101511207.

Thiamine salvage pathway, HMP/HET => TMP (module M00899, complete in this genome):
(1) 5-(2-Hydroxyethyl)-4-methylthiazole => 4-Methyl-5-(2-phosphooxyethyl)thiazole. ATP + 5-(2-Hydroxyethyl)-4-methylthiazole <=> ADP + 4-Methyl-5-(2-phosphooxyethyl)thiazole (R04448, EC 2.7.1.50). Catalysed by hydroxyethylthiazole kinase: 101510045.
(2) New starting compound: 4-Amino-5-hydroxymethyl-2-methylpyrimidine => 4-Amino-2-methyl-5-(phosphooxymethyl)pyrimidine. ATP + 4-Amino-5-hydroxymethyl-2-methylpyrimidine <=> ADP + 4-Amino-2-methyl-5-(phosphooxymethyl)pyrimidine (R03471, EC 2.7.1.49). Catalysed by hydroxymethylpyrimidine kinase / phosphomethylpyrimidine kinase / thiamine-phosphate diphosphorylase: 101509757.
(3) 4-Amino-2-methyl-5-(phosphooxymethyl)pyrimidine => 4-Amino-5-hydroxymethyl-2-methylpyrimidine diphosphate. Reaction R04509 (101509757), as in step 4 of module M00897.
(4) 4-Amino-5-hydroxymethyl-2-methylpyrimidine diphosphate + 4-Methyl-5-(2-phosphooxyethyl)thiazole => Thiamin monophosphate. 4-Amino-5-hydroxymethyl-2-methylpyrimidine diphosphate + 4-Methyl-5-(2-phosphooxyethyl)thiazole <=> Diphosphate + Thiamin monophosphate (R03223, EC 2.5.1.3). Catalysed by hydroxymethylpyrimidine kinase / phosphomethylpyrimidine kinase / thiamine-phosphate diphosphorylase: 101509757.

Further reactions:
Thiamin diphosphate => Thiamin monophosphate. Thiamin diphosphate + H2O <=> Thiamin monophosphate + Orthophosphate (R00615, EC 3.6.1.15, 3.6.1.-). Catalysed by nucleoside-triphosphatase: 101498470; ribosome biogenesis GTPase / thiamine phosphate phosphatase: 101511351.
Thiamin diphosphate => Thiamin triphosphate. Thiamin diphosphate + ADP <=> Thiamin triphosphate + AMP (R11319, EC 2.7.4.3). Catalysed by adenylate kinase: 101490478, 101491838, 101496370, 101509210, 101510129, 101513480.
N-Formyl-4-amino-5-aminomethyl-2-methylpyrimidine => 4-Amino-5-aminomethyl-2-methylpyrimidine. N-Formyl-4-amino-5-aminomethyl-2-methylpyrimidine + H2O <=> 4-Amino-5-aminomethyl-2-methylpyrimidine + Formate (R11313, EC 3.5.1.-). Catalysed by formylaminopyrimidine deformylase / aminopyrimidine aminohydrolase: 101504954.
4-Amino-5-aminomethyl-2-methylpyrimidine => 4-Amino-5-hydroxymethyl-2-methylpyrimidine. 4-Amino-5-aminomethyl-2-methylpyrimidine + H2O <=> 4-Amino-5-hydroxymethyl-2-methylpyrimidine + Ammonia (R09993, EC 3.5.99.-). Catalysed by formylaminopyrimidine deformylase / aminopyrimidine aminohydrolase: 101504954; thiamine phosphate phosphatase / amino-HMP aminohydrolase: 101490905.
D-Glyceraldehyde 3-phosphate + Pyruvate => 1-Deoxy-D-xylulose 5-phosphate. Pyruvate + D-Glyceraldehyde 3-phosphate <=> 1-Deoxy-D-xylulose 5-phosphate + CO2 (R05636, EC 2.2.1.7). Catalysed by 1-deoxy-D-xylulose-5-phosphate synthase: 101495911, 101501120, 101509339, 101511765, 101514041.
[Enzyme]-cysteine + L-Cysteine => [Enzyme]-S-sulfanylcysteine. [Enzyme]-cysteine + L-Cysteine <=> [Enzyme]-S-sulfanylcysteine + L-Alanine (R07460, EC 2.8.1.7). Catalysed by cysteine desulfurase: 101509367.

Modules complete in this genome:
Thiamine biosynthesis, plants, AIR (+ NAD+) => TMP/thiamine/TPP (M00897)
Thiamine salvage pathway, HMP/HET => TMP (M00899)
